One subsystem of EMBL GEMs Deinococcus gobiensis I 0, a genome-scale metabolic model of Deinococcus gobiensis I 0: 3 reactions and 4 genes.
The model file names no subsystems; reactions are grouped by the subsystem or pathway that their identifiers have in BiGG, VMH, KEGG or MetaCyc, so a group may be only a fragment of its pathway.

reaction | equation | compartment | EC | gene rule | PMID
Acyl-CoA dehydrogenase (butanoyl-CoA) | Crotonoyl-CoA + H+ + NADH → Butanoyl-CoA + NAD+ | cytosol | 1.3.99.2 | WP_014683859.1 or WP_043801542.1 | -
Acyl-CoA dehydrogenase (hexanoyl-CoA) | H+ + Trans-Hex-2-enoyl-CoA + NADH → Hexanoyl-CoA (n-C6:0CoA) + NAD+ | cytosol | 1.3.1.44 | WP_014683859.1 or WP_043801542.1 | -
Fatty acid  CoA ligase  tetradecanoate | ATP + CoA + Tetradecanoate (n-C14:0) → AMP + Diphosphate + Tetradecanoyl-CoA (n-C14:0CoA) | cytosol | - | WP_014695628.1 or WP_050920726.1 | -

Genes: WP_014683859.1, WP_043801542.1, WP_014695628.1, WP_050920726.1

Subsystem: Fatty Acid Degradation